Xylene degradation - Natrinema halophilum
KEGG pathway haly00622
Organism: Natrinema halophilum (Prokaryotes > Archaea > Methanobacteriota > Natrinema)
The steps and any description are KEGG's general ones. This genome's genes are matched to them by orthology.
Class: Metabolism > Xenobiotics biodegradation and metabolism

Reactions
4-Methylcatechol => 2-Hydroxy-5-methyl-cis,cis-muconic semialdehyde. 4-Methylcatechol + Oxygen <=> 2-Hydroxy-5-methyl-cis,cis-muconic semialdehyde (R05295, EC 1.13.11.2). Catalysed by catechol 2,3-dioxygenase: HYG82_22165.
2,3-Dihydroxytoluene => 2-Hydroxy-6-keto-2,4-heptadienoate. 2,3-Dihydroxytoluene + Oxygen <=> 2-Hydroxy-6-keto-2,4-heptadienoate (R04089, EC 1.13.11.2). Catalysed by catechol 2,3-dioxygenase: HYG82_22165.
